Organism: Paraphotobacterium marinum NSCS20N07D, genome GCF_002216855.1 (Gammaproteobacteria); 2 of 24 orthologous groups of one pathway present.

- CobT2, Cobalamin biosynthesis cobaltochelatase CobT subunit (COG4547; EC 6.6.1.2): CF386_RS07370 (WP_089073788.1, 1592 aa)
- BtuR, ATP:corrinoid adenosyltransferase (COG2109; EC 2.5.1.17): CF386_RS00500 (WP_089072585.1, 198 aa)
Not found in this genome: CysG (COG0007), CobF (COG2243), CobJ (COG1010), CobM (COG2875), CobK (COG2099), CobL (COG2241), CobL (COG2242), CobH (COG2082), CobB (COG1797), CobN (COG1429), PduO (COG2096), CobQ (COG1492), CbiB (COG1270), CobY (COG2266), CobU (COG2087), CobS (COG0368), CbiK (COG4822), SirB (COG2138), CbiG (COG2073), CbiD (COG1903), CobT (COG2038), CbiZ (COG1865)

Pathway or system: Cobalamine/B12 biosynthesis.
